AGORA2 Parabacteroides johnsonii CL02T12C29: Pentose and glucuronate interconversions
Organism: Parabacteroides johnsonii CL02T12C29
24 reactions and 46 genes.
Reactions are grouped by the subsystem they have in other AGORA2 strains.

1. arabinose-5-phosphate isomerase (A5PISO), EC 5.3.1.13
   D-ribulose 5-phosphate(2-) <=> D-Arabinose 5-phosphate  (cytoplasm)
   Genes: HMPREF1077_RS08495 or HMPREF1077_RS10955
   MetaNetX MNXR300

2. altronate hydrolase (ALTRH), EC 4.2.1.7
   D-Altronate => 2-Dehydro-3-deoxy-D-gluconate + H2O  (cytoplasm)
   Genes: WP_008156230.1 or HMPREF1077_RS08585
   MetaNetX MNXR686

3. 2-dehydro-3-deoxygluconokinase (DDGLK), EC 2.7.1.178, 2.7.1.45
   2-Dehydro-3-deoxy-D-gluconate + ATP => 2-Dehydro-3-deoxy-D-gluconate 6-phosphate + ADP + H+  (cytoplasm)
   Genes: HMPREF1077_RS08875

4. 2-deoxy-D-gluconate 3-dehydrogenase (DGC3D2)
   2-Dehydro-3-deoxy-D-gluconate + NAD+ <=> 2,5-Diketo-3-deoxy-D-gluconate + H+ + NADH  (cytoplasm)
   Genes: HMPREF1077_RS12215 or HMPREF1077_RS10960

5. L-arabinose isomerase (ARAI), EC 5.3.1.4
   L-arabinose <=> L-Ribulose  (cytoplasm)
   Genes: HMPREF1077_RS17380 or WP_008158405.1 or HMPREF1077_RS06030 or WP_008155494.1
   MetaNetX MNXR5440

6. 2-deoxy-D-gluconate 3-dehydrogenase (DOGDH)
   2-Deoxy-D-gluconate + NAD+ <=> 3-Dehydro-2-deoxy-D-gluconate + H+ + NADH  (cytoplasm)
   Genes: HMPREF1077_RS10960 or HMPREF1077_RS12215

7. D ribose aldose ketose isomerase (DRIBI)
   D-ribose <=> D-ribulose  (cytoplasm)
   Genes: HMPREF1077_RS18095
   MetaNetX MNXR71594

8. L-Galactono-1,4-lactone:oxygen 3-oxidoreductase (GLACOR)
   L-Galactono-1,4-lactone + O2 <=> L-ascorbate + Hydrogen peroxide + H+  (cytoplasm)
   Genes: WP_008154961.1

9. D-Gluconate:NAD+ 5-oxidoreductase (GLCNOR)
   D-gluconate + NAD+ <=> 5-Dehydro-D-gluconate + H+ + NADH  (cytoplasm)
   Genes: WP_008150028.1

10. D-Galactono-1,4-lactone hydroxyacylhydrolase (GLHAH)
   gamma-D-Galactonolactone + H2O <=> D-Galactonate + H+  (cytoplasm)
   Genes: WP_008155272.1

11. ATP:D-galacturonate 1-phosphotransferase (GLRNTPT)
   ATP + D-Galacturonate <=> ADP + D-Galacturonate 1-phosphate  (cytoplasm)
   Genes: HMPREF1077_RS08575

12. glucuronate isomerase (D-glucuronate) (GUI1), EC 5.3.1.12
   D-glucuronate <=> D-Fructuronate  (cytoplasm)
   Genes: HMPREF1077_RS08865 or WP_008156312.1 or WP_008150992.1
   MetaNetX MNXR2849

13. Mannonate oxidoreductase (MANAO), EC 1.1.1.57
   D-Mannonate + NAD+ <=> D-Fructuronate + H+ + NADH  (cytoplasm)
   Genes: HMPREF1077_RS04345
   MetaNetX MNXR3421

14. glucuronate isomerase (D-galacturonate) (GUI2), EC 5.3.1.12
   D-Galacturonate <=> D-Tagaturonate  (cytoplasm)
   Genes: HMPREF1077_RS08865 or WP_008156312.1 or WP_008150992.1
   MetaNetX MNXR84894

15. tagaturonate reductase (TAGURr), EC 1.1.1.58
   D-Altronate + NAD+ <=> H+ + NADH + D-Tagaturonate  (cytoplasm)
   Genes: WP_008156231.1 or HMPREF1077_RS08590
   MetaNetX MNXR4977

16. D-mannonate hydrolyase (MNNH), EC 4.2.1.8
   D-Mannonate => 2-Dehydro-3-deoxy-D-gluconate + H2O  (cytoplasm)
   Genes: WP_008155063.1 or HMPREF1077_RS04340
   MetaNetX MNXR3617

17. L-ribulose-5-phosphate 3-epimerase (RB5PE)
   L-Ribulose 5-phosphate <=> L-Xylulose 5-phosphate  (cytoplasm)
   Genes: 999419.3.3608_38.peg
   MetaNetX MNXR5347

18. L-ribulose-phosphate 4-epimerase (RBP4E), EC 5.1.3.4
   L-Ribulose 5-phosphate <=> D-xylulose 5-phosphate(2-)  (cytoplasm)
   Genes: HMPREF1077_RS17375 or WP_008158403.1 or WP_008146631.1 or HMPREF1077_RS08385
   MetaNetX MNXR4588

19. Rhamnulokinase (RMK2), EC 2.7.1.5
   ATP + L-xylulose <=> ADP + H+ + L-Xylulose 1-phosphate  (cytoplasm)
   Genes: HMPREF1077_RS13620 or WP_008157529.1
   MetaNetX MNXR73818

20. UDP galactose:undecaprenyl-phosphate galactose phosphotransferase (UCPGPT)
   Undecaprenyl phosphate + UDP-D-galactose(2-) <=> alpha-D-Galactosyl-diphosphoundecaprenol + UMP  (cytoplasm)
   Genes: HMPREF1077_RS15460 or HMPREF1077_RS13005 or HMPREF1077_RS14050

21. UDP-glucose 4,6-hydro-lyase (UDP-4-dehydro-6-deoxy-D-glucose-forming) (UDPG46HL)
   UDPglucose <=> H2O + UDP-4-dehydro-6-deoxy-D-glucose  (cytoplasm)
   Genes: WP_008155063.1 or HMPREF1077_RS04340

22. UDPglucoseNAD+ oxidoreductase (UDPGDr), EC 1.1.1.22
   H2O + 2 NAD+ + UDPglucose <=> 3 H+ + 2 NADH + UDP-D-glucuronate  (cytoplasm)
   Genes: HMPREF1077_RS07135 or WP_008155831.1 or HMPREF1077_RS07355 or HMPREF1077_RS05505
   MetaNetX MNXR70030

23. UDPglucuronate 4-epimerase (UDPGE)
   UDP-D-glucuronate <=> UDPgalacturonate  (cytoplasm)
   Genes: HMPREF1077_RS05680 or WP_008155407.1

24. xylose isomerase (XYLI1), EC 5.3.1.5
   aldehydo-D-xylose <=> D-xylulose  (cytoplasm)
   Genes: WP_036606991.1 or HMPREF1077_RS17835 or WP_008151383.1 or WP_008147386.1 or HMPREF1077_RS05905 or WP_008155459.1
   MetaNetX MNXR93714

Genes: HMPREF1077_RS08495, HMPREF1077_RS10955, WP_008156230.1, HMPREF1077_RS08585, HMPREF1077_RS17380, WP_008158405.1, HMPREF1077_RS06030, WP_008155494.1, HMPREF1077_RS08875, HMPREF1077_RS12215, HMPREF1077_RS10960, HMPREF1077_RS18095, WP_008154961.1, WP_008150028.1, WP_008155272.1, HMPREF1077_RS08575, HMPREF1077_RS08865, WP_008156312.1, WP_008150992.1, HMPREF1077_RS04345, WP_008155063.1, HMPREF1077_RS04340, 999419.3.3608_38.peg, HMPREF1077_RS17375, WP_008158403.1, WP_008146631.1, HMPREF1077_RS08385, HMPREF1077_RS13620, WP_008157529.1, WP_008156231.1, HMPREF1077_RS08590, HMPREF1077_RS15460, HMPREF1077_RS13005, HMPREF1077_RS14050, HMPREF1077_RS07135, WP_008155831.1, HMPREF1077_RS07355, HMPREF1077_RS05505, HMPREF1077_RS05680, WP_008155407.1, WP_036606991.1, HMPREF1077_RS17835, WP_008151383.1, WP_008147386.1, HMPREF1077_RS05905, WP_008155459.1